A KEGG organism pathway
Organism: Empedobacter falsenii (Prokaryotes > Bacteria > Bacteroidota > Empedobacter)
Genes are placed on KEGG's reference pathway by orthology. The organism may not use every step.
Only part of this genome's gene assignments is listed here.

Reactions:
  L-Tyrosine => L-Tyrosyl-tRNA(Tyr). ATP + L-Tyrosine + tRNA(Tyr) <=> AMP + Diphosphate + L-Tyrosyl-tRNA(Tyr) (R02918, EC 6.1.1.1). Catalysed by tyrosyl-tRNA synthetase: FH779_10150, FH779_15635.
  L-Alanine => L-Alanyl-tRNA. ATP + L-Alanine + tRNA(Ala) <=> AMP + Diphosphate + L-Alanyl-tRNA (R03038, EC 6.1.1.7). Catalysed by alanyl-tRNA synthetase: alaS (FH779_01250).
  L-Arginine => L-Arginyl-tRNA(Arg). ATP + L-Arginine + tRNA(Arg) <=> AMP + Diphosphate + L-Arginyl-tRNA(Arg) (R03646, EC 6.1.1.19). Catalysed by arginyl-tRNA synthetase: FH779_10635.
  L-Asparagine => L-Asparaginyl-tRNA(Asn). ATP + L-Asparagine + tRNA(Asn) <=> AMP + Diphosphate + L-Asparaginyl-tRNA(Asn) (R03648, EC 6.1.1.22). Catalysed by asparaginyl-tRNA synthetase: asnS (FH779_10530).
  L-Cysteine => L-Cysteinyl-tRNA(Cys). ATP + L-Cysteine + tRNA(Cys) <=> AMP + Diphosphate + L-Cysteinyl-tRNA(Cys) (R03650, EC 6.1.1.16). Catalysed by cysteinyl-tRNA synthetase: FH779_15060.
  L-Glutamine => Glutaminyl-tRNA. ATP + L-Glutamine + tRNA(Gln) <=> AMP + Diphosphate + Glutaminyl-tRNA (R03652, EC 6.1.1.18). Catalysed by glutaminyl-tRNA synthetase: FH779_15460.
  Glycine => Glycyl-tRNA(Gly). ATP + Glycine + tRNA(Gly) <=> AMP + Diphosphate + Glycyl-tRNA(Gly) (R03654, EC 6.1.1.14). Catalysed by glycyl-tRNA synthetase: FH779_04430.
  L-Histidine => L-Histidyl-tRNA(His). ATP + L-Histidine + tRNA(His) <=> AMP + Diphosphate + L-Histidyl-tRNA(His) (R03655, EC 6.1.1.21). Catalysed by histidyl-tRNA synthetase: FH779_15555.
  L-Isoleucine => L-Isoleucyl-tRNA(Ile). ATP + L-Isoleucine + tRNA(Ile) <=> AMP + Diphosphate + L-Isoleucyl-tRNA(Ile) (R03656, EC 6.1.1.5). Catalysed by isoleucyl-tRNA synthetase: FH779_13140.
  L-Leucine => L-Leucyl-tRNA. ATP + L-Leucine + tRNA(Leu) <=> AMP + Diphosphate + L-Leucyl-tRNA (R03657, EC 6.1.1.4). Catalysed by leucyl-tRNA synthetase: FH779_16675.
  L-Lysine => L-Lysyl-tRNA. ATP + L-Lysine + tRNA(Lys) <=> AMP + Diphosphate + L-Lysyl-tRNA (R03658, EC 6.1.1.6). Catalysed by lysyl-tRNA synthetase, class II: lysS (FH779_04715).
  L-Methionine => L-Methionyl-tRNA. ATP + L-Methionine + tRNA(Met) <=> AMP + Diphosphate + L-Methionyl-tRNA (R03659, EC 6.1.1.10). Catalysed by methionyl-tRNA synthetase: metG (FH779_16630).
  L-Methionyl-tRNA + 10-Formyltetrahydrofolate <=> Tetrahydrofolate + N-Formylmethionyl-tRNA (R03940, EC 2.1.2.9). Catalysed by methionyl-tRNA formyltransferase: FH779_10125.
  L-Phenylalanine => L-Phenylalanyl-tRNA(Phe). ATP + L-Phenylalanine + tRNA(Phe) <=> AMP + Diphosphate + L-Phenylalanyl-tRNA(Phe) (R03660, EC 6.1.1.20). Catalysed by phenylalanyl-tRNA synthetase alpha chain: pheS (FH779_00025); phenylalanyl-tRNA synthetase beta chain: FH779_02750.
  L-Proline => L-Prolyl-tRNA(Pro). ATP + L-Proline + tRNA(Pro) <=> AMP + Diphosphate + L-Prolyl-tRNA(Pro) (R03661, EC 6.1.1.15). Catalysed by prolyl-tRNA synthetase: FH779_14245.
  L-Serine => L-Seryl-tRNA(Ser). ATP + L-Serine + tRNA(Ser) <=> AMP + Diphosphate + L-Seryl-tRNA(Ser) (R03662, EC 6.1.1.11). Catalysed by seryl-tRNA synthetase: serS (FH779_00350).
  L-Threonine => L-Threonyl-tRNA(Thr). ATP + L-Threonine + tRNA(Thr) <=> AMP + Diphosphate + L-Threonyl-tRNA(Thr) (R03663, EC 6.1.1.3). Catalysed by threonyl-tRNA synthetase: thrS (FH779_15955).
  L-Tryptophan => L-Tryptophanyl-tRNA(Trp). ATP + L-Tryptophan + tRNA(Trp) <=> AMP + Diphosphate + L-Tryptophanyl-tRNA(Trp) (R03664, EC 6.1.1.2). Catalysed by tryptophanyl-tRNA synthetase: trpS (FH779_04875).
  L-Valine => L-Valyl-tRNA(Val). ATP + L-Valine + tRNA(Val) <=> AMP + Diphosphate + L-Valyl-tRNA(Val) (R03665, EC 6.1.1.9). Catalysed by valyl-tRNA synthetase: FH779_08540.
  L-Aspartate => L-Aspartyl-tRNA(Asp). tRNA(Asp) + L-Aspartate + ATP <=> L-Aspartyl-tRNA(Asp) + Diphosphate + AMP (R05577, EC 6.1.1.12). Catalysed by aspartyl-tRNA synthetase: aspS (FH779_06100).
  L-Serine => L-Seryl-tRNA(Sec). ATP + L-Serine + tRNA(Sec) <=> AMP + Diphosphate + L-Seryl-tRNA(Sec) (R08218, EC 6.1.1.11). Catalysed by seryl-tRNA synthetase: serS.

Other genes on the map:
  FH779_00655: tRNA-Glu [K14224]
  FH779_11375: tRNA-His [K14226]
  FH779_14920: tRNA-Ile [K14227]
  FH779_00065: tRNA-Phe [K14231]

Name of this pathway: Aminoacyl-tRNA biosynthesis - Empedobacter falsenii
KEGG pathway efal00970
Class: Genetic Information Processing > Translation
